One subsystem of EMBL GEMs Fabibacter misakiensis SK 8, a genome-scale metabolic model of Fabibacter misakiensis SK 8: 84 reactions and 21 genes.
The model file names no subsystems; reactions are grouped by the subsystem or pathway that their identifiers have in BiGG, VMH, KEGG or MetaCyc, so a group may be only a fragment of its pathway.

reaction | equation | compartment | EC | gene rule | PMID
1,2 diacylglycerol transport via flipping (periplasm to cytoplasm, n-C16:1) | 1,2-Diacyl-sn-glycerol (dihexadec-9-enoyl, n-C16:1) [periplasm] → 1,2-Diacyl-sn-glycerol (dihexadec-9-enoyl, n-C16:1) [cytosol] | several | - | - | -
2-Acyl-sn-glycero-3-phosphoethanolamine (n-C14:1) transporter via facilitated diffusion (periplasm) | 2-Acyl-sn-glycero-3-phosphoethanolamine (n-C14:1) [periplasm] → 2-Acyl-sn-glycero-3-phosphoethanolamine (n-C14:1) [cytosol] | several | - | - | -
2-Acyl-sn-glycero-3-phosphoglycerol (n-C12:0) transporter via facilitated diffusion (periplasm) | 2-Acyl-sn-glycero-3-phosphoglycerol (n-C12:0) [periplasm] → 2-Acyl-sn-glycero-3-phosphoglycerol (n-C12:0) [cytosol] | several | - | - | -
2-Acyl-sn-glycero-3-phosphoglycerol (n-C14:0) transporter via facilitated diffusion (periplasm) | 2-Acyl-sn-glycero-3-phosphoglycerol (n-C14:0) [periplasm] → 2-Acyl-sn-glycero-3-phosphoglycerol (n-C14:0) [cytosol] | several | - | - | -
2-Acyl-sn-glycero-3-phosphoglycerol (n-C14:1) transporter via facilitated diffusion (periplasm) | 2-Acyl-sn-glycero-3-phosphoglycerol (n-C14:1) [periplasm] → 2-Acyl-sn-glycero-3-phosphoglycerol (n-C14:1) [cytosol] | several | - | - | -
2-Acyl-sn-glycero-3-phosphoglycerol (n-C16:1) transporter via facilitated diffusion (periplasm) | 2-Acyl-sn-glycero-3-phosphoglycerol (n-C16:1) [periplasm] → 2-Acyl-sn-glycero-3-phosphoglycerol (n-C16:1) [cytosol] | several | - | - | -
2-Acyl-sn-glycero-3-phosphoglycerol (n-C18:1) transporter via facilitated diffusion (periplasm) | 2-Acyl-sn-glycero-3-phosphoglycerol (n-C18:1) [periplasm] → 2-Acyl-sn-glycero-3-phosphoglycerol (n-C18:1) [cytosol] | several | - | - | -
H+/Isovalerate symport (periplasm) | H+ [periplasm] + 3-Methylbutanoic acid [periplasm] → H+ [cytosol] + 3-Methylbutanoic acid [cytosol] | several | - | WP_069834483.1 | -
Na+/Isovalerate symport (periplasm) | Sodium [periplasm] + 3-Methylbutanoic acid [periplasm] → Sodium [cytosol] + 3-Methylbutanoic acid [cytosol] | several | - | WP_069834483.1 | -
4-hydroxybenzoaldehyde transport in via proton symport  (periplasm) | H+ [periplasm] + 4-Hydroxybenzaldehyde [periplasm] → H+ [cytosol] + 4-Hydroxybenzaldehyde [cytosol] | several | - | - | -
4 hydroxyphenylacetate transport in via proton symport periplasm | H+ [periplasm] + 4-Hydroxyphenylacetate [periplasm] → H+ [cytosol] + 4-Hydroxyphenylacetate [cytosol] | several | - | - | -
5-Dehydro-D-gluconate transport via proton symport, reversible (periplasm) | 5-Dehydro-D-gluconate [periplasm] + H+ [periplasm] ⇌ 5-Dehydro-D-gluconate [cytosol] + H+ [cytosol] | several | - | WP_069836213.1 | -
Acetoacetate transport via proton symport  (periplasm) | Acetoacetate [periplasm] + H+ [periplasm] ⇌ Acetoacetate [cytosol] + H+ [cytosol] | several | - | WP_069837118.1 | -
Acetate reversible transport via proton symport (periplasm) | Acetate [periplasm] + H+ [periplasm] ⇌ Acetate [cytosol] + H+ [cytosol] | several | - | WP_069834483.1 | -
Na+/Acetate symport (periplasm) | Acetate [periplasm] + Sodium [periplasm] ⇌ Acetate [cytosol] + Sodium [cytosol] | several | - | WP_069834483.1 | -
D-alanyl-D-alanine (DalaDala) transport via ABC system (periplasm) | ATP [cytosol] + H2O [cytosol] + D-Alanyl-D-alanine [periplasm] → ADP [cytosol] + D-Alanyl-D-alanine [cytosol] + H+ [cytosol] + Phosphate [cytosol] | several | - | - | -
L-arabinose transport via proton antiport (periplasm) | L-Arabinose [cytosol] + H+ [periplasm] → H+ [cytosol] + L-Arabinose [periplasm] | several | - | - | -
L-aspartate transport in via proton symport (periplasm) | L-Aspartate [periplasm] + H+ [periplasm] → L-Aspartate [cytosol] + H+ [cytosol] | several | - | WP_069834747.1 | -
Butyrate transport via proton symport, reversible (periplasm) | Butyrate (n-C4:0) [periplasm] + H+ [periplasm] ⇌ Butyrate (n-C4:0) [cytosol] + H+ [cytosol] | several | - | WP_069834483.1 or WP_069837118.1 | -
Butyrate transport via sodium symport (periplasm) | Butyrate (n-C4:0) [periplasm] + Sodium [periplasm] → Butyrate (n-C4:0) [cytosol] + Sodium [cytosol] | several | - | WP_069834483.1 | -
CO2 transporter via diffusion (periplasm) | CO2 [periplasm] ⇌ CO2 [cytosol] | several | - | none (spontaneous) | -
L-cysteine export via ABC system (cytoplasm to periplasm) | ATP [cytosol] + L-Cysteine [cytosol] + H2O [cytosol] → ADP [cytosol] + H+ [cytosol] + Phosphate [cytosol] + L-Cysteine [periplasm] | several | 3.6.3.21 | WP_088124991.1 | -
D-arabinose transport via proton antiport (periplasm) | H+ [periplasm] + D Arabinose [cytosol] → H+ [cytosol] + D Arabinose [periplasm] | several | - | WP_069834751.1 | -
Ethanol reversible transport via diffusion (periplasm) | Ethanol [periplasm] ⇌ Ethanol [cytosol] | several | - | none (spontaneous) | -
Fatty-acid--CoA ligase (isobutanoate transport via vectoral Co-A coupling) | ATP [cytosol] + CoA [cytosol] + H+ [periplasm] + Isobutyrate [periplasm] → AMP [cytosol] + H+ [cytosol] + Diphosphate [cytosol] + Isobutyryl-CoA [cytosol] | several | - | - | -
Enterochelin transport2 via ABC system periplasm | ATP [cytosol] + Enterochelin [cytosol] + H2O [cytosol] → ADP [cytosol] + H+ [cytosol] + Phosphate [cytosol] + Enterochelin [periplasm] | several | - | WP_088124991.1 | -
Sn-glycerol-3-phosphoglycerol transport via ABC system (periplasm) | ATP [cytosol] + H2O [cytosol] + Glycerophosphoglycerol [periplasm] → ADP [cytosol] + Glycerophosphoglycerol [cytosol] + H+ [cytosol] + Phosphate [cytosol] | several | - | - | -
D-gluconate transport via proton symport, reversible (periplasm) | D-Gluconate [periplasm] + H+ [periplasm] ⇌ D-Gluconate [cytosol] + H+ [cytosol] | several | - | WP_069836213.1 | -
D-glucose transport in via proton symport (periplasm) | D-Glucose [periplasm] + H+ [periplasm] → D-Glucose [cytosol] + H+ [cytosol] | several | - | WP_069836506.1 | -
D-glucuronate transport via proton symport, reversible (periplasm) | D-Glucuronate [periplasm] + H+ [periplasm] ⇌ D-Glucuronate [cytosol] + H+ [cytosol] | several | - | - | -
L-glutamate transport via proton symport, reversible (periplasm) | L-Glutamate [periplasm] + H+ [periplasm] ⇌ L-Glutamate [cytosol] + H+ [cytosol] | several | - | WP_069834747.1 | -
Glycerol-3-phosphate : phosphate antiporter (periplasm) | Phosphate [cytosol] + Glycerol 3-phosphate [periplasm] → Glycerol 3-phosphate [cytosol] + Phosphate [periplasm] | several | - | - | -
Glycerol transport via channel (periplasm) | Glycerol [cytosol] ⇌ Glycerol [periplasm] | several | - | none (spontaneous) | -
Glutathione export via ABC system (cytoplasm to periplasm) | ATP [cytosol] + Reduced glutathione [cytosol] + H2O [cytosol] → ADP [cytosol] + H+ [cytosol] + Phosphate [cytosol] + Reduced glutathione [periplasm] | several | - | WP_088124991.1 | -
Guanine transport via diffusion (periplasm) | Guanine [periplasm] ⇌ Guanine [cytosol] | several | - | - | -
H2O transport via diffusion (periplasm) | H2O [periplasm] ⇌ H2O [cytosol] | several | - | none (spontaneous) | -
Hydrogen transport diffusion (periplasm) | H2 [periplasm] ⇌ H2 [cytosol] | several | - | none (spontaneous) | -
Hexanoate transport via proton symport, reversible (periplasm) | H+ [periplasm] + Hexanoate (n-C6:0) [periplasm] ⇌ H+ [cytosol] + Hexanoate (n-C6:0) [cytosol] | several | - | WP_069837118.1 | -
Hypoxanthine transport (periplasm) | Hypoxanthine [periplasm] ⇌ Hypoxanthine [cytosol] | several | - | - | -
L-idonate transport via proton symport, reversible (periplasm) | H+ [periplasm] + L-Idonate [periplasm] ⇌ H+ [cytosol] + L-Idonate [cytosol] | several | 3.6.3 | WP_069836213.1 | -
L-isoleucine transport via ABC system (periplasm) | ATP [cytosol] + H2O [cytosol] + L-Isoleucine [periplasm] → ADP [cytosol] + H+ [cytosol] + L-Isoleucine [cytosol] + Phosphate [cytosol] | several | - | - | -
Na+/myo-inositol symporter (periplasm) | Myo-Inositol [periplasm] + Sodium [periplasm] → Myo-Inositol [cytosol] + Sodium [cytosol] | several | - | WP_069836312.1 | -
KDO(2)-lipid IV A transport via ABC system (periplasm) | ATP [cytosol] + H2O [cytosol] + KDO(2)-lipid IV(A) [cytosol] → ADP [cytosol] + H+ [cytosol] + Phosphate [cytosol] + KDO(2)-lipid IV(A) [periplasm] | several | - | WP_069833641.1 or WP_069833957.1 or WP_069835075.1 | -
Melibiose transport in via symport (periplasm) | H+ [periplasm] + Melibiose [periplasm] → H+ [cytosol] + Melibiose [cytosol] | several | - | - | -
Methanol reversible transport via diffusion (periplasm) | Methanol [periplasm] ⇌ Methanol [cytosol] | several | - | none (spontaneous) | -
NMN permease (periplasm) | NMN [periplasm] → NMN [cytosol] | several | - | WP_069834775.1 | -
Oxalate:Formate antiporter (periplasm) | Formate [cytosol] + Oxalate [periplasm] ⇌ Oxalate [cytosol] + Formate [periplasm] | several | - | - | -
Phosphatidate transport via ABC system (n-C12:0, periplasm) | ATP [cytosol] + H2O [cytosol] + 1,2-didodecanoyl-sn-glycerol 3-phosphate [cytosol] → ADP [cytosol] + H+ [cytosol] + Phosphate [cytosol] + 1,2-didodecanoyl-sn-glycerol 3-phosphate [periplasm] | several | - | WP_069833639.1 or WP_069833641.1 or WP_069833957.1 or WP_069835075.1 | -
Phosphatidate transport via ABC system (n-C14:0, periplasm) | ATP [cytosol] + H2O [cytosol] + 1,2-ditetradecanoyl-sn-glycerol 3-phosphate [cytosol] → ADP [cytosol] + H+ [cytosol] + Phosphate [cytosol] + 1,2-ditetradecanoyl-sn-glycerol 3-phosphate [periplasm] | several | - | WP_069833639.1 or WP_069833641.1 or WP_069833957.1 or WP_069835075.1 | -
Phosphatidate transport via ABC system (n-C14:1, periplasm) | ATP [cytosol] + H2O [cytosol] + 1,2-ditetradec-7-enoyl-sn-glycerol 3-phosphate [cytosol] → ADP [cytosol] + H+ [cytosol] + Phosphate [cytosol] + 1,2-ditetradec-7-enoyl-sn-glycerol 3-phosphate [periplasm] | several | - | WP_069833639.1 or WP_069833641.1 or WP_069833957.1 or WP_069835075.1 | -
Phosphatidate transport via ABC system (n-C16:0, periplasm) | ATP [cytosol] + H2O [cytosol] + 1,2-dihexadecanoyl-sn-glycerol 3-phosphate [cytosol] → ADP [cytosol] + H+ [cytosol] + Phosphate [cytosol] + 1,2-dihexadecanoyl-sn-glycerol 3-phosphate [periplasm] | several | - | WP_069833639.1 or WP_069833641.1 or WP_069833957.1 or WP_069835075.1 | -
Phosphatidate transport via ABC system (n-C16:1, periplasm) | ATP [cytosol] + H2O [cytosol] + 1,2-dihexadec-9-enoyl-sn-glycerol 3-phosphate [cytosol] → ADP [cytosol] + H+ [cytosol] + Phosphate [cytosol] + 1,2-dihexadec-9-enoyl-sn-glycerol 3-phosphate [periplasm] | several | - | WP_069833639.1 or WP_069833641.1 or WP_069833957.1 or WP_069835075.1 | -
Phosphatidate transport via ABC system (n-C18:0, periplasm) | ATP [cytosol] + H2O [cytosol] + 1,2-dioctadecanoyl-sn-glycerol 3-phosphate [cytosol] → ADP [cytosol] + H+ [cytosol] + Phosphate [cytosol] + 1,2-dioctadecanoyl-sn-glycerol 3-phosphate [periplasm] | several | - | WP_069833639.1 or WP_069833641.1 or WP_069833957.1 or WP_069835075.1 | -
Phosphatidate transport via ABC system (n-C18:1, periplasm) | ATP [cytosol] + H2O [cytosol] + 1,2-dioctadec-11-enoyl-sn-glycerol 3-phosphate [cytosol] → ADP [cytosol] + H+ [cytosol] + Phosphate [cytosol] + 1,2-dioctadec-11-enoyl-sn-glycerol 3-phosphate [periplasm] | several | - | WP_069833639.1 or WP_069833641.1 or WP_069833957.1 or WP_069835075.1 | -
Phosphatidylethanolamine transport via ABC system (n-C12:0, periplasm) | ATP [cytosol] + H2O [cytosol] + Phosphatidylethanolamine (didodecanoyl, n-C12:0) [cytosol] → ADP [cytosol] + H+ [cytosol] + Phosphate [cytosol] + Phosphatidylethanolamine (didodecanoyl, n-C12:0) [periplasm] | several | - | WP_069833639.1 or WP_069833641.1 or WP_069833957.1 or WP_069835075.1 | -
Phosphatidylethanolamine transport via ABC system (n-C14:0, periplasm) | ATP [cytosol] + H2O [cytosol] + Phosphatidylethanolamine (ditetradecanoyl, n-C14:0) [cytosol] → ADP [cytosol] + H+ [cytosol] + Phosphate [cytosol] + Phosphatidylethanolamine (ditetradecanoyl, n-C14:0) [periplasm] | several | - | WP_069833639.1 or WP_069833641.1 or WP_069833957.1 or WP_069835075.1 | -
Phosphatidylethanolamine transport via ABC system (n-C14:1, periplasm) | ATP [cytosol] + H2O [cytosol] + Phosphatidylethanolamine (ditetradec-7-enoyl, n-C14:1) [cytosol] → ADP [cytosol] + H+ [cytosol] + Phosphate [cytosol] + Phosphatidylethanolamine (ditetradec-7-enoyl, n-C14:1) [periplasm] | several | - | WP_069833639.1 or WP_069833641.1 or WP_069833957.1 or WP_069835075.1 | -
Phosphatidylethanolamine transport via ABC system (n-C16:0, periplasm) | ATP [cytosol] + H2O [cytosol] + Phosphatidylethanolamine (dihexadecanoyl, n-C16:0) [cytosol] → ADP [cytosol] + H+ [cytosol] + Phosphate [cytosol] + Phosphatidylethanolamine (dihexadecanoyl, n-C16:0) [periplasm] | several | - | WP_069833639.1 or WP_069833641.1 or WP_069833957.1 or WP_069835075.1 | -
Phosphatidylethanolamine transport via ABC system (n-C16:1, periplasm) | ATP [cytosol] + H2O [cytosol] + Phosphatidylethanolamine (dihexadec-9enoyl, n-C16:1) [cytosol] → ADP [cytosol] + H+ [cytosol] + Phosphate [cytosol] + Phosphatidylethanolamine (dihexadec-9enoyl, n-C16:1) [periplasm] | several | - | WP_069833639.1 or WP_069833641.1 or WP_069833957.1 or WP_069835075.1 | -
Phosphatidylethanolamine transport via ABC system (n-C18:0, periplasm) | ATP [cytosol] + H2O [cytosol] + Phosphatidylethanolamine (dioctadecanoyl, n-C18:0) [cytosol] → ADP [cytosol] + H+ [cytosol] + Phosphate [cytosol] + Phosphatidylethanolamine (dioctadecanoyl, n-C18:0) [periplasm] | several | - | WP_069833639.1 or WP_069833641.1 or WP_069833957.1 or WP_069835075.1 | -
Phosphatidylethanolamine transport via ABC system (n-C18:1, periplasm) | ATP [cytosol] + H2O [cytosol] + Phosphatidylethanolamine (dioctadec-11-enoyl, n-C18:1) [cytosol] → ADP [cytosol] + H+ [cytosol] + Phosphate [cytosol] + Phosphatidylethanolamine (dioctadec-11-enoyl, n-C18:1) [periplasm] | several | - | WP_069833639.1 or WP_069833641.1 or WP_069833957.1 or WP_069835075.1 | -
Phosphatidylglycerol transport via ABC system (n-C12:0, periplasm) | ATP [cytosol] + H2O [cytosol] + Phosphatidylglycerol (didodecanoyl, n-C12:0) [cytosol] → ADP [cytosol] + H+ [cytosol] + Phosphate [cytosol] + Phosphatidylglycerol (didodecanoyl, n-C12:0) [periplasm] | several | - | WP_069833639.1 or WP_069833641.1 or WP_069833957.1 or WP_069835075.1 | -
Phosphatidylglycerol transport via ABC system (n-C14:0, periplasm) | ATP [cytosol] + H2O [cytosol] + Phosphatidylglycerol (ditetradecanoyl, n-C14:0) [cytosol] → ADP [cytosol] + H+ [cytosol] + Phosphate [cytosol] + Phosphatidylglycerol (ditetradecanoyl, n-C14:0) [periplasm] | several | - | WP_069833639.1 or WP_069833641.1 or WP_069833957.1 or WP_069835075.1 | -
Phosphatidylglycerol transport via ABC system (n-C14:1, periplasm) | ATP [cytosol] + H2O [cytosol] + Phosphatidylglycerol (ditetradec-7-enoyl, n-C14:1) [cytosol] → ADP [cytosol] + H+ [cytosol] + Phosphate [cytosol] + Phosphatidylglycerol (ditetradec-7-enoyl, n-C14:1) [periplasm] | several | - | WP_069833639.1 or WP_069833641.1 or WP_069833957.1 or WP_069835075.1 | -
Phosphatidylglycerol transport via ABC system (n-C16:0, periplasm) | ATP [cytosol] + H2O [cytosol] + Phosphatidylglycerol (dihexadecanoyl, n-C16:0) [cytosol] → ADP [cytosol] + H+ [cytosol] + Phosphate [cytosol] + Phosphatidylglycerol (dihexadecanoyl, n-C16:0) [periplasm] | several | - | WP_069833639.1 or WP_069833641.1 or WP_069833957.1 or WP_069835075.1 | -
Phosphatidylglycerol transport via ABC system (n-C16:1, periplasm) | ATP [cytosol] + H2O [cytosol] + Phosphatidylglycerol (dihexadec-9-enoyl, n-C16:1) [cytosol] → ADP [cytosol] + H+ [cytosol] + Phosphate [cytosol] + Phosphatidylglycerol (dihexadec-9-enoyl, n-C16:1) [periplasm] | several | - | WP_069833639.1 or WP_069833641.1 or WP_069833957.1 or WP_069835075.1 | -
Phosphatidylglycerol transport via ABC system (n-C18:0, periplasm) | ATP [cytosol] + H2O [cytosol] + Phosphatidylglycerol (dioctadecanoyl, n-C18:0) [cytosol] → ADP [cytosol] + H+ [cytosol] + Phosphate [cytosol] + Phosphatidylglycerol (dioctadecanoyl, n-C18:0) [periplasm] | several | - | WP_069833639.1 or WP_069833641.1 or WP_069833957.1 or WP_069835075.1 | -
Phosphatidylglycerol transport via ABC system (n-C18:1, periplasm) | ATP [cytosol] + H2O [cytosol] + Phosphatidylglycerol (dioctadec-11-enoyl, n-C18:1) [cytosol] → ADP [cytosol] + H+ [cytosol] + Phosphate [cytosol] + Phosphatidylglycerol (dioctadec-11-enoyl, n-C18:1) [periplasm] | several | - | WP_069833639.1 or WP_069833641.1 or WP_069833957.1 or WP_069835075.1 | -
Protoheme transport via ABC system (periplasm) | ATP [cytosol] + H2O [cytosol] + Protoheme [cytosol] → ADP [cytosol] + H+ [cytosol] + Phosphate [cytosol] + Protoheme [periplasm] | several | 3.6.3.41 | WP_069833634.1 and WP_069834780.1 and WP_069836554.1 | -
Phosphate transport in via three Na+ symporter (periplasm) | 3 Sodium [periplasm] + Phosphate [periplasm] → 3 Sodium [cytosol] + Phosphate [cytosol] | several | - | WP_069834842.1 | -
Inorganic diphosphatase (one proton translocation) (periplasm) | H2O [cytosol] + Diphosphate [cytosol] → 2 Phosphate [cytosol] + H+ [periplasm] | several | 3.6.1.1 | WP_069835632.1 | -
H+/Propionate symporter (periplasm) | H+ [periplasm] + Propionate (n-C3:0) [periplasm] → H+ [cytosol] + Propionate (n-C3:0) [cytosol] | several | - | WP_069834483.1 | -
Na+/Propionate symporter (periplasm) | Sodium [periplasm] + Propionate (n-C3:0) [periplasm] → Sodium [cytosol] + Propionate (n-C3:0) [cytosol] | several | - | WP_069833942.1 or WP_069834483.1 | -
Putrescine transport via ABC system (periplasm) | ATP [cytosol] + H2O [cytosol] + Putrescine [periplasm] → ADP [cytosol] + H+ [cytosol] + Phosphate [cytosol] + Putrescine [cytosol] | several | 3.6.3.31 | WP_069836424.1 | -
Pyruvate reversible transport via proton symport (periplasm) | H+ [periplasm] + Pyruvate [periplasm] ⇌ H+ [cytosol] + Pyruvate [cytosol] | several | - | WP_069834483.1 | -
Pyruvate transport via sodium symport | Sodium [periplasm] + Pyruvate [periplasm] → Sodium [cytosol] + Pyruvate [cytosol] | several | - | WP_069834483.1 | -
Salmochelin S4 transport via ABC system periplasm | ATP [cytosol] + H2O [cytosol] + Salmochelin-S4 [cytosol] → ADP [cytosol] + H+ [cytosol] + Phosphate [cytosol] + Salmochelin-S4 [periplasm] | several | - | WP_088124991.1 | -
D Tartrate facilitated transport periplasm | D-tartrate [periplasm] ⇌ D-tartrate [cytosol] | several | - | - | -
Taurine transport via ABC system (periplasm) | ATP [cytosol] + H2O [cytosol] + Taurine [periplasm] → ADP [cytosol] + H+ [cytosol] + Phosphate [cytosol] + Taurine [cytosol] | several | 3.6.3.36 | - | -
Toluene transport in via proton symport | H+ [periplasm] + Toluene [periplasm] → H+ [cytosol] + Toluene [cytosol] | several | - | - | -
L-valine transport via ABC system (periplasm) | ATP [cytosol] + H2O [cytosol] + L-Valine [periplasm] → ADP [cytosol] + H+ [cytosol] + Phosphate [cytosol] + L-Valine [cytosol] | several | - | - | -
D-xylose transport in via proton symport (periplasm) | H+ [periplasm] + D-Xylose [periplasm] → H+ [cytosol] + D-Xylose [cytosol] | several | - | WP_069836506.1 | -
Ammonium transport out via K+ antiport (periplasm) | Potassium [cytosol] + Ammonium [periplasm] → Ammonium [cytosol] + Potassium [periplasm] | several | - | WP_069834046.1 | -
Nickel transport out via antiport (periplasm) | Nickel [cytosol] + H+ [periplasm] + Potassium [periplasm] → H+ [cytosol] + Potassium [cytosol] + Nickel [periplasm] | several | - | - | -

Genes: WP_069834483.1, WP_069836213.1, WP_069837118.1, WP_069834747.1, WP_088124991.1, WP_069834751.1, WP_069836506.1, WP_069836312.1, WP_069833641.1, WP_069833957.1, WP_069835075.1, WP_069834046.1, WP_069834775.1, WP_069833639.1, WP_069833634.1, WP_069834780.1, WP_069836554.1, WP_069834842.1, WP_069835632.1, WP_069833942.1, WP_069836424.1

Subsystem: Transport, Inner Membrane